L-threonine biosynthesis in Caldisericum exile AZM16c01

Class: Amino-acid biosynthesis. Proteins placed by automatic annotation (unreviewed entries).

Sub-pathway: L-threonine from L-aspartate
Step 1 of 5: aspartate kinase (EC 2.7.2.4); homoserine dehydrogenase (EC 1.1.1.3). Genes: thrA (CSE_05370, A0A7U6GDZ8)
  L-aspartate + ATP = 4-phospho-L-aspartate + ADP [RHEA:23776]
  L-homoserine + NADP(+) = L-aspartate 4-semialdehyde + NADPH + H(+) [RHEA:15761]
Step 5 of 5: threonine synthase (EC 4.2.3.1). Genes: thrC (CSE_08970, A0A7U6GEP7), thrC (CSE_05360, A0A7U6JGR3)
  O-phospho-L-homoserine + H2O = L-threonine + phosphate [RHEA:10840]
